Target: Mfsd4b3
Organism: Rattus norvegicus (translated from human by orthology)
Identifier: M0RAV5

Regulation collected from pathway and interaction resources:
- A0A0G2JSI8 regulates transcription of Mfsd4b3 [HTRIdb; PMID 20610535]